EMBL GEMs Lactobacillus selangorensis DSM 13344: genome-scale metabolic model of Lactobacillus selangorensis DSM 13344
Built automatically with CarveMe from the RefSeq genome (Machado et al. 2018, PMID 30192979).

The model has 815 reactions, 637 metabolites and 337 genes. Metabolites by compartment: cytosol 421, extracellular space 138, periplasm 78.
The model file names no subsystems; reactions are grouped by the subsystem or pathway that their identifiers have in BiGG, VMH, KEGG or MetaCyc, so a group may be only a fragment of its pathway.

Subsystems (reactions, genes):
- Exchange and demand reactions: 137, 0
- Transport: 73, 54
- Nucleotide Salvage Pathway: 70, 34
- Alternate Carbon Metabolism: 56, 42
- Cofactor and Prosthetic Group Biosynthesis: 51, 33
- Transport, Inner Membrane: 42, 20
- Transport, Outer Membrane Porin: 33, 1
- Transport, extracellular: 31, 11
- Inorganic Ion Transport and Metabolism: 29, 12
- Glycerophospholipid metabolism: 28, 9
- Cell Envelope Biosynthesis: 24, 18
- Purine and Pyrimidine Biosynthesis: 18, 15
- Glycolysis / Gluconeogenesis: 17, 20
- Carbohydrates and related molecules: 10, 7
- Membrane Lipid Metabolism: 9, 1
- Methionine Metabolism: 9, 5
- Oxidative Phosphorylation: 9, 7
- Pentose phosphate pathway: 9, 9
- Cysteine Metabolism: 8, 7
- Arginine and proline metabolism: 8, 4
- Folate Metabolism: 7, 4
- Pyruvate metabolism: 6, 7
- Nucleotides and nucleic acids: 6, 2
- Sterol Biosynthesis: 6, 3
- Glycine and Serine Metabolism: 6, 7
- Reactions with no subsystem: 6, 5
- Valine, leucine, and isoleucine metabolism: 5, 1
- Butanoate metabolism: 5, 3
- Amino acids and related molecules: 5, 2
- Threonine and Lysine Metabolism: 4, 4
- Transport, Outer Membrane: 3, 1
- Alanine and Aspartate Metabolism: 3, 3
- Methylglyoxal Metabolism: 3, 5
- Starch and sucrose metabolism: 3, 4
- Folate biosynthesis: 3, 0
- Fructose and mannose metabolism: 3, 2
- Citric Acid Cycle: 3, 2
- Anaplerotic Reactions: 3, 4
- Lipids: 2, 0
- Nucleotide Metabolism: 2, 2
- Glycerolipid metabolism: 2, 4
- Aromatic Compound degradation: 2, 0
- Secondary transporters: 2, 0
- Purine metabolism: 2, 1
- Polyprenyl Metabolism: 2, 1
- Glyoxylate Metabolism: 2, 1
- Glyoxylate and dicarboxylate metabolism: 2, 1
- Pyrimidine metabolism: 2, 1
- Amino Acid Metabolism: 2, 0
- Mannitol Metabolism: 2, 0
- Biomass and maintenance functions: 2, 3
- Respiration: 2, 2
- Pentose and glucuronate interconversions: 2, 3
- Glycine, serine, alanine, and threonine metabolism: 2, 1
- Aromatic Compounds Degradation, B Ketoadipate pathway: 1, 0
- Benzoate degradation: 1, 1
- Carbohydrate Metabolism: 1, 1
- Pyruvate Met: 1, 1
- Nucleotides: 1, 1
- IMP Biosynthesis: 1, 0
- Redox Metabolism: 1, 1
- Starch metabolism: 1, 1
- Alanine, aspartate and glutamate metabolism: 1, 1
- Glycine, serine and threonine metabolism: 1, 0
- Tetrahydrobiopterin: 1, 1
- Phosphate and sulfur: 1, 0
- Energy Metabolism: 1, 0
- Membrane bioenergetics: 1, 1
- Galactose metabolism: 1, 1
- Glutamate metabolism: 1, 1
- Putative Transporters: 1, 1
- Glycogen Metabolism: 1, 1
- Glutathione metabolism: 1, 1
- Central Metabolism: 1, 1
- Nicotinate and nicotinamide metabolism: 1, 1
- Homogentisate Pathway: 1, 0
- Fatty Acid Metabolism: 1, 0
- CoA Biosynthesis: 1, 0
- Histidine metabolism: 1, 1
- Pyridoxine Metabolism: 1, 0
- Oxidoreduction of electron transfer metabolites: 1, 0
- SUC transport: 1, 0
- Sulfur metabolism: 1, 0
- Thiamine metabolism: 1, 0
- Tryptophan metabolism: 1, 1
- Aminosugar metabolism: 1, 1

Biomass reaction Biomass reaction: 0.000215957 10-Formyltetrahydrofolate + 0.497466 L-Alanine + 0.000215957 S-Adenosyl-L-methionine + 0.286451 L-Arginine + 0.233442 L-Asparagine + 0.233442 L-Aspartate + 52.4155 ATP + 0.00504062 Calcium + 0.00504062 Chloride + 0.000557809 Coenzyme A + 9.68419e-05 Co2+ + 0.129292 CTP + 0.000686609 Cu2+ + 0.0886878 L-Cysteine + 0.0253397 DATP + 0.0261638 DCTP + 0.0261638 DGTP + 0.0253397 DTTP + 0.000215957 Flavin adenine dinucleotide oxidized + 0.00650293 Fe2+ + 0.00756142 Fe3+ + 0.254849 L-Glutamine + 0.254849 L-Glutamate + 0.59329 Glycine + 0.208303 GTP + 47.0666 H2O + 0.0917461 L-Histidine + 0.281354 L-Isoleucine + 0.189029 Potassium + 0.436303 L-Leucine + 0.332324 L-Lysine + 0.148832 L-Methionine + 0.00840103 Magnesium + 0.000215957 5,10-Methylenetetrahydrofolate + 0.000669178 Mn2+ + 9.68419e-05 Menaquinol 8 + 0.00177318 Nicotinamide adenine dinucleotide + 0.000432883 Nicotinamide adenine dinucleotide phosphate + 0.179414 L-Phenylalanine + 0.214074 L-Proline + 0.000215957 Pyridoxal 5'-phosphate + 0.000215957 Riboflavin + 0.208977 L-Serine + 0.004201 Sulfate + 0.000215957 5,6,7,8-Tetrahydrofolate + 0.000215957 Thiamine diphosphate + 0.245675 L-Threonine + 0.0550478 L-Tryptophan + 0.133541 L-Tyrosine + 0.0968419 Undecaprenyl-diphospho-N-acetylmuramoyl-(N-acetylglucosamine)-L-ala-D-glu-meso-2,6-diaminopimeloyl-D-ala-D-ala + 0.139553 UTP + 0.409798 L-Valine + 0.000330231 Zinc => 52.2462 ADP + 52.2462 H+ + 52.242 Phosphate + 0.749462 Diphosphate